Organism: Pedobacter jejuensis. Proteins placed by automatic annotation (unreviewed entries).

Sub-pathway: thiamine diphosphate from thiamine phosphate
Step 1 of 1: thiamine-phosphate kinase (EC 2.7.4.16). Genes: thiL (D7004_17305, A0A3N0BP74)
  thiamine phosphate + ATP = thiamine diphosphate + ADP [RHEA:15913]

Pathway: thiamine diphosphate biosynthesis (cofactor biosynthesis) in Pedobacter jejuensis.
